Organism: Lactuca sativa
Source: MapMan bin assignment (PLAZA 5.0)

Genes assigned to this bin (3):
- Lsat_1_v5_gn_5_11641
- Lsat_1_v5_gn_7_42901
- Lsat_1_v5_gn_8_94241

MapMan bin: Lipid metabolism > fatty acid biosynthesis > plastidial fatty acid synthase (ptFAS) system > termination of fatty acid chains > palmitoyl-ACP thioesterase (FATB)
Identifier: 5.1.4.7.2
Parent bin: Lipid metabolism > fatty acid biosynthesis > plastidial fatty acid synthase (ptFAS) system > termination of fatty acid chains
